Organism: Luteimicrobium xylanilyticum. Proteins placed by automatic annotation (unreviewed entries).

Sub-pathway: L-leucine from 3-methyl-2-oxobutanoate
Step 1 of 4: 2-isopropylmalate synthase (EC 2.3.3.13). Genes: leuA (KDY119_02199, A0A5P9QC18)
  3-methyl-2-oxobutanoate + acetyl-CoA + H2O = (2S)-2-isopropylmalate + CoA + H(+) [RHEA:21524]
Step 2 of 4: 3-isopropylmalate dehydratase (EC 4.2.1.33). Genes: leuC (KDY119_02371, A0A5P9QBM0), leuD (KDY119_02370, A0A5P9QCK2)
  (2R,3S)-3-isopropylmalate = (2S)-2-isopropylmalate [RHEA:32287]
Step 3 of 4: 3-isopropylmalate dehydrogenase (EC 1.1.1.85). Genes: leuB (KDY119_02404, A0A5P9QCQ2)
  (2R,3S)-3-isopropylmalate + NAD(+) = 4-methyl-2-oxopentanoate + CO2 + NADH [RHEA:32271]
Step 4 of 4: branched-chain-amino-acid transaminase (EC 2.6.1.42). Genes: ilvE (KDY119_00298, A0A5P9Q5Y6)
  L-isoleucine + 2-oxoglutarate = (S)-3-methyl-2-oxopentanoate + L-glutamate [RHEA:24801]
  L-valine + 2-oxoglutarate = 3-methyl-2-oxobutanoate + L-glutamate [RHEA:24813]
  L-leucine + 2-oxoglutarate = 4-methyl-2-oxopentanoate + L-glutamate [RHEA:18321]
Step 4 of 4: branched-chain-amino-acid transaminase (EC 2.6.1.42). Genes: KDY119_02403 (A0A5P9QBQ1)
  L-valine + 2-oxoglutarate = 3-methyl-2-oxobutanoate + L-glutamate [RHEA:24813]
  L-leucine + 2-oxoglutarate = 4-methyl-2-oxopentanoate + L-glutamate [RHEA:18321]
  L-isoleucine + 2-oxoglutarate = (S)-3-methyl-2-oxopentanoate + L-glutamate [RHEA:24801]

Pathway: L-leucine biosynthesis (amino-acid biosynthesis) in Luteimicrobium xylanilyticum.
